Target: Exoc7
Organism: Mus musculus (translated from human by orthology)
Evidence: text mining, prediction, high-throughput screens or automatic expansion of pathway diagrams; not curated as such by hand
Identifier: O35250
Protein name: Exocyst complex component 7

Text-mined or predicted regulation:
Ulk1 acts on Exoc7 [REACH, Sparser; PMID 31913283]
Transcription factors without a cited paper, each regulates transcription of Exoc7: Cebpa, Ctcf, E2f1, Egr1, Ets1, Fos, Hnf4a, Sox2 [PAZAR, DoRothEA confidence D]; Mbd1 [ARACNe-GTEx, ReMap, DoRothEA confidence C]; Nfe2l2, Prdm14 [ReMap, DoRothEA confidence D]
Phosphorylation at Ser47 by Ulk1 [REACH, Sparser; PMID 31913283]
Phosphorylation at Ser59 by Ulk1 [REACH, Sparser; PMID 31913283]
Phosphorylation at Ser89 by Ulk1 [REACH, Sparser; PMID 31913283]